N(7)-methylguanine-tRNA biosynthesis in Phyllobacterium sophorae

Class: tRNA modification. Proteins placed by automatic annotation (unreviewed entries).

Member: tRNA (guanine(46)-N(7))-methyltransferase (EC 2.1.1.33). Genes: trmB (CU103_28900, A0A2P7AT43)
  guanosine(46) in tRNA + S-adenosyl-L-methionine = N(7)-methylguanosine(46) in tRNA + S-adenosyl-L-homocysteine [RHEA:42708]
